Pathway: Phosphotransferase system (PTS) - Streptomyces tubercidicus
KEGG pathway stud02060
Organism: Streptomyces tubercidicus (Prokaryotes > Bacteria > Actinomycetota > Streptomyces)
Genes are placed on KEGG's reference pathway by orthology. The organism may not use every step.
Class: Environmental Information Processing > Membrane transport

[Interactions and regulation (reference wiring, genes placed by orthology)]
* ptsP activates STRTU_000139 [ptsH]/STRTU_001727 [ptsH] by phosphorylation.
* STRTU_000139 [ptsH]/STRTU_001727 [ptsH] activates STRTU_006309 [crr], STRTU_004486 [nagE]/STRTU_004487 [nagE], STRTU_002830 [scrA] and STRTU_004375 [manP] by phosphorylation.
* STRTU_006309 [crr] is linked to D-Glucose 6-phosphate (relation type not given).
* STRTU_004486 [nagE]/STRTU_004487 [nagE] is linked to N-Acetyl-D-glucosamine 6-phosphate (relation type not given).
* STRTU_006309 [crr] is linked to Maltose 6'-phosphate/D-Glucose 6-phosphate (relation type not given).
* STRTU_002830 [scrA] is linked to Sucrose 6-phosphate (relation type not given).
* STRTU_006309 [crr] is linked to Arbutin 6-phosphate/Salicin 6-phosphate/6-Phospho-beta-D-glucosyl-(1,4)-D-glucose (relation type not given).
* STRTU_006309 [crr] is linked to N-Acetylmuramic acid 6-phosphate (relation type not given).
* STRTU_006309 [crr] is linked to alpha,alpha'-Trehalose 6-phosphate (relation type not given).
* STRTU_004375 [manP] activates D-Mannose 6-phosphate by phosphorylation.
* D-Glucose is linked to STRTU_006309 [crr] (relation type not given).
* N-Acetyl-D-glucosamine is linked to STRTU_004486 [nagE]/STRTU_004487 [nagE] (relation type not given).
* Maltose/D-Glucose is linked to STRTU_006309 [crr] (relation type not given).
* Sucrose is linked to STRTU_002830 [scrA] (relation type not given).
* Arbutin/Salicin/Cellobiose is linked to STRTU_006309 [crr] (relation type not given).
* alpha,alpha-Trehalose is linked to STRTU_006309 [crr] (relation type not given).
* N-Acetylmuramate is linked to STRTU_006309 [crr] (relation type not given).
* D-Mannose activates STRTU_004375 [manP] by phosphorylation.

[Genes]
* ptsP (STRTU_006308): phosphoenolpyruvate--protein phosphotransferase [K08483; EC 2.7.3.9]
* STRTU_000139: HPr family phosphocarrier protein [K02784]
* STRTU_001727: HPr family phosphocarrier protein [K02784]
* STRTU_006309: PTS glucose transporter subunit IIA [K02777; EC 2.7.1.-]
* STRTU_004486: PTS transporter subunit EIIC [K02804; EC 2.7.1.193]
* STRTU_004487: PTS transporter subunit EIIC [K02804; EC 2.7.1.193]
* STRTU_002830: PTS transporter subunit EIIC [K02810; EC 2.7.1.211]
* STRTU_004375: fructose-specific PTS transporter subunit EIIC [K25814; EC 2.7.1.191]
